Pathway: Carbon fixation pathways in prokaryotes - Glutamicibacter ectropisis
KEGG pathway gey00720
Organism: Glutamicibacter ectropisis (Prokaryotes > Bacteria > Actinomycetota > Glutamicibacter)
Projected from a reference pathway through KEGG orthologs, so not all of it need apply to this organism.
Only part of this genome's gene assignments is listed here.
Class: Metabolism > Energy metabolism

## Reactions
  Succinate <=> Fumarate. Quinone + Succinate <=> Hydroquinone + Fumarate (R02164, EC 1.3.5.1). Catalysed by succinate dehydrogenase flavoprotein subunit: QMQ05_08860; succinate dehydrogenase cytochrome b subunit: sdhC (QMQ05_03475).
  Fumarate <=> (S)-Malate. (S)-Malate <=> Fumarate + H2O (R01082, EC 4.2.1.2). Catalysed by fumarate hydratase, class I: QMQ05_12635.
  Acetoacetyl-CoA => Acetyl-CoA. 2 Acetyl-CoA <=> CoA + Acetoacetyl-CoA (R00238, EC 2.3.1.9). Catalysed by acetyl-CoA C-acetyltransferase: QMQ05_07900, QMQ05_09270.
  Pyruvate => Oxaloacetate. ATP + Pyruvate + HCO3- <=> ADP + Orthophosphate + Oxaloacetate (R00344, EC 6.4.1.1). Catalysed by pyruvate carboxylase: QMQ05_05530.
  Succinate => Succinyl-CoA. ATP + Succinate + CoA <=> ADP + Orthophosphate + Succinyl-CoA (R00405, EC 6.2.1.5). Catalysed by succinyl-CoA synthetase alpha subunit: sucD (QMQ05_02895); succinyl-CoA synthetase beta subunit: sucC (QMQ05_02890).
  2-Oxoglutarate => Isocitrate. Isocitrate + NADP+ <=> 2-Oxoglutarate + CO2 + NADPH + H+ (R00267, EC 1.1.1.42). Catalysed by isocitrate dehydrogenase: QMQ05_03200.
  Isocitrate => cis-Aconitate. Isocitrate <=> cis-Aconitate + H2O (R01900, EC 4.2.1.3). Catalysed by aconitate hydratase A / 2-methylisocitrate dehydratase: acnA (QMQ05_09880).
  cis-Aconitate => Citrate. Citrate <=> cis-Aconitate + H2O (R01325, EC 4.2.1.3). Catalysed by aconitate hydratase A / 2-methylisocitrate dehydratase: acnA.
  Formate + Tetrahydrofolate => 10-Formyltetrahydrofolate. Tetrahydrofolate + Formate + ATP <=> ADP + Orthophosphate + 10-Formyltetrahydrofolate (R00943, EC 6.3.4.3). Catalysed by formate--tetrahydrofolate ligase: QMQ05_03185.
  Acetate => Acetyl-CoA. ATP + Acetate + CoA <=> AMP + Diphosphate + Acetyl-CoA (R00235, EC 6.2.1.1). Catalysed by acetyl-CoA synthetase: QMQ05_07360.
